Organism: Nocardia cyriacigeorgica GUH-2. Proteins placed by automatic annotation (unreviewed entries).

Sub-pathway: UDP-N-acetyl-alpha-D-glucosamine from N-acetyl-alpha-D-glucosamine 1-phosphate
Step 1 of 1: UDP-N-acetylglucosamine diphosphorylase (EC 2.7.7.23); glucosamine-1-phosphate N-acetyltransferase (EC 2.3.1.157). Genes: glmU (NOCYR_4667, H6QZR0)
  N-acetyl-alpha-D-glucosamine 1-phosphate + UTP + H(+) = UDP-N-acetyl-alpha-D-glucosamine + diphosphate [RHEA:13509]
  alpha-D-glucosamine 1-phosphate + acetyl-CoA = N-acetyl-alpha-D-glucosamine 1-phosphate + CoA + H(+) [RHEA:13725]

Pathway: UDP-N-acetyl-alpha-D-glucosamine biosynthesis (nucleotide-sugar biosynthesis) in Nocardia cyriacigeorgica GUH-2.
